Propanoate degradation in Goekera deserti

Class: Organic acid metabolism. Proteins placed by automatic annotation (unreviewed entries).

Member: aconitate hydratase (EC 4.2.1.3). Genes: G1H19_10350 (A0A7K3WD47)
  citrate = D-threo-isocitrate [RHEA:10336]
Member: 3-isopropylmalate dehydratase (EC 4.2.1.33). Genes: leuC (G1H19_17325, A0A7K3WH88)
  (2R,3S)-3-isopropylmalate = (2S)-2-isopropylmalate [RHEA:32287]
